AMP biosynthesis via de novo pathway in Blastochloris tepida

Class: Purine metabolism. Proteins placed by automatic annotation (unreviewed entries).

Sub-pathway: AMP from IMP
Step 1 of 2: adenylosuccinate synthase (EC 6.3.4.4). Genes: purA (BLTE_35820, A0A348G5R4)
  IMP + L-aspartate + GTP = N(6)-(1,2-dicarboxyethyl)-AMP + GDP + phosphate + 2 H(+) [RHEA:15753]
Step 2 of 2: adenylosuccinate lyase (EC 4.3.2.2). Genes: purB (BLTE_05670, A0A348FX49)
  (2S)-2-[5-amino-1-(5-phospho-beta-D-ribosyl)imidazole-4-carboxamido]succinate = 5-amino-1-(5-phospho-beta-D-ribosyl)imidazole-4-carboxamide + fumarate [RHEA:23920]
  N(6)-(1,2-dicarboxyethyl)-AMP = fumarate + AMP [RHEA:16853]
